MapMan bin: Protein homeostasis > ubiquitin-proteasome system > ubiquitin-fold protein conjugation > ubiquitin conjugation (ubiquitylation) > ubiquitin-ligase E3 activities > RING-domain E3 ligase activities
Species: Coffea canephora
Database: MapMan bin assignment (PLAZA 5.0)
Identifier: 19.2.2.1.4.3
Parent bin: Protein homeostasis > ubiquitin-proteasome system > ubiquitin-fold protein conjugation > ubiquitin conjugation (ubiquitylation) > ubiquitin-ligase E3 activities
Child terms with annotated genes: Protein homeostasis > ubiquitin-proteasome system > ubiquitin-fold protein conjugation > ubiquitin conjugation (ubiquitylation) > ubiquitin-ligase E3 activities > RING-domain E3 ligase activities > RING-C2-class E3 ligase (2); Protein homeostasis > ubiquitin-proteasome system > ubiquitin-fold protein conjugation > ubiquitin conjugation (ubiquitylation) > ubiquitin-ligase E3 activities > RING-domain E3 ligase activities > E3 ubiquitin ligase (LOG2/LUL) (3); Protein homeostasis > ubiquitin-proteasome system > ubiquitin-fold protein conjugation > ubiquitin conjugation (ubiquitylation) > ubiquitin-ligase E3 activities > RING-domain E3 ligase activities > E3 ubiquitin ligase (BRG) (2); Protein homeostasis > ubiquitin-proteasome system > ubiquitin-fold protein conjugation > ubiquitin conjugation (ubiquitylation) > ubiquitin-ligase E3 activities > RING-domain E3 ligase activities > RING-HC-class E3 ligase (31); Protein homeostasis > ubiquitin-proteasome system > ubiquitin-fold protein conjugation > ubiquitin conjugation (ubiquitylation) > ubiquitin-ligase E3 activities > RING-domain E3 ligase activities > RING-H2-class ligase activities (71); Protein homeostasis > ubiquitin-proteasome system > ubiquitin-fold protein conjugation > ubiquitin conjugation (ubiquitylation) > ubiquitin-ligase E3 activities > RING-domain E3 ligase activities > RING-v-class E3 ligase (11); Protein homeostasis > ubiquitin-proteasome system > ubiquitin-fold protein conjugation > ubiquitin conjugation (ubiquitylation) > ubiquitin-ligase E3 activities > RING-domain E3 ligase activities > E3 ubiquitin ligase (SINA) (10); Protein homeostasis > ubiquitin-proteasome system > ubiquitin-fold protein conjugation > ubiquitin conjugation (ubiquitylation) > ubiquitin-ligase E3 activities > RING-domain E3 ligase activities > E3 ubiquitin ligase (DA2) (1); Protein homeostasis > ubiquitin-proteasome system > ubiquitin-fold protein conjugation > ubiquitin conjugation (ubiquitylation) > ubiquitin-ligase E3 activities > RING-domain E3 ligase activities > E3 ubiquitin ligase (PIR) (3); Protein homeostasis > ubiquitin-proteasome system > ubiquitin-fold protein conjugation > ubiquitin conjugation (ubiquitylation) > ubiquitin-ligase E3 activities > RING-domain E3 ligase activities > E3 ubiquitin ligase (FLY) (1); Protein homeostasis > ubiquitin-proteasome system > ubiquitin-fold protein conjugation > ubiquitin conjugation (ubiquitylation) > ubiquitin-ligase E3 activities > RING-domain E3 ligase activities > E3 ubiquitin ligase (SNIPER) (3)

Protein homeostasis > ubiquitin-proteasome system > ubiquitin-fold protein conjugation > ubiquitin conjugation (ubiquitylation) > ubiquitin-ligase E3 activities > RING-domain E3 ligase activities > RING-C2-class E3 ligase (2):
- Cc04_g16210
- Cc00_g04070

Protein homeostasis > ubiquitin-proteasome system > ubiquitin-fold protein conjugation > ubiquitin conjugation (ubiquitylation) > ubiquitin-ligase E3 activities > RING-domain E3 ligase activities > E3 ubiquitin ligase (LOG2/LUL) (3):
Cc00_g13320, Cc06_g03860, Cc10_g11660

Protein homeostasis > ubiquitin-proteasome system > ubiquitin-fold protein conjugation > ubiquitin conjugation (ubiquitylation) > ubiquitin-ligase E3 activities > RING-domain E3 ligase activities > E3 ubiquitin ligase (BRG) (2):
Cc05_g16100, Cc09_g06820

Protein homeostasis > ubiquitin-proteasome system > ubiquitin-fold protein conjugation > ubiquitin conjugation (ubiquitylation) > ubiquitin-ligase E3 activities > RING-domain E3 ligase activities > RING-HC-class E3 ligase (31):
Cc01_g01540 Cc01_g12760 Cc01_g14150 Cc01_g19840 Cc02_g03250 Cc02_g13140 Cc02_g13290 Cc02_g17910 Cc02_g24800 Cc02_g27040 Cc03_g05610 Cc04_g01320 Cc04_g10500 Cc04_g11140 Cc05_g07090 Cc05_g12150 Cc06_g01440 Cc06_g02730 Cc06_g13970 Cc06_g13980 Cc06_g15750 Cc07_g00090 Cc07_g03880 Cc07_g05160 Cc07_g18890
Cc10_g03400 Cc10_g14580 Cc11_g12320 Cc11_g16030 Cc11_g16300 Cc11_g16320

Protein homeostasis > ubiquitin-proteasome system > ubiquitin-fold protein conjugation > ubiquitin conjugation (ubiquitylation) > ubiquitin-ligase E3 activities > RING-domain E3 ligase activities > RING-H2-class ligase activities (71):
- Cc00_g05130
- Cc00_g05370
- Cc00_g06090
- Cc00_g21760
- Cc01_g00280
- Cc01_g10140
- Cc01_g12250
- Cc01_g13220
- Cc01_g14520
- Cc01_g18430
- Cc02_g01710
- Cc02_g03340
- Cc02_g04230
- Cc02_g05400
- Cc02_g07560
- Cc02_g08020
- Cc02_g10070
- Cc02_g18090
- Cc02_g18950
- Cc02_g21130
- Cc02_g25580
- Cc02_g26240
- Cc02_g27840
- Cc02_g33750
- Cc02_g34200
- Cc02_g36170
- Cc02_g37240
- Cc02_g37400
- Cc02_g38340
- Cc02_g38670
- Cc03_g05390
- Cc04_g00640
- Cc04_g06840
- Cc04_g08480
- Cc04_g12920
- Cc04_g15150
- Cc05_g08050
- Cc05_g11530
- Cc05_g13670
- Cc05_g15260
- Cc06_g03760
- Cc06_g04760
- Cc06_g06760
- Cc06_g08180
- Cc06_g10160
- Cc06_g11910
- Cc06_g12920
- Cc06_g13960
- Cc06_g22040
- Cc06_g22800
- Cc07_g02430
- Cc07_g11290
- Cc07_g12050
- Cc07_g14510
- Cc07_g17420
- Cc08_g02930
- Cc08_g02970
- Cc08_g08340
- Cc08_g15040
- Cc08_g16350
- Cc09_g09120
- Cc10_g01210
- Cc10_g01520
- Cc10_g04640
- Cc10_g06570
- Cc10_g06590
- Cc10_g16100
- Cc11_g03280
- Cc11_g03510
- Cc11_g07290
- Cc11_g09640

Protein homeostasis > ubiquitin-proteasome system > ubiquitin-fold protein conjugation > ubiquitin conjugation (ubiquitylation) > ubiquitin-ligase E3 activities > RING-domain E3 ligase activities > RING-v-class E3 ligase (11):
- Cc00_g23100
- Cc01_g11190
- Cc01_g21350
- Cc03_g02510
- Cc03_g14080
- Cc05_g00590
- Cc05_g00600
- Cc06_g03850
- Cc07_g08330
- Cc11_g09060
- Cc11_g13000

Protein homeostasis > ubiquitin-proteasome system > ubiquitin-fold protein conjugation > ubiquitin conjugation (ubiquitylation) > ubiquitin-ligase E3 activities > RING-domain E3 ligase activities > E3 ubiquitin ligase (SINA) (10):
Cc00_g24530, Cc01_g00890, Cc01_g00880, Cc07_g08260, Cc00_g04430, Cc02_g01560, Cc06_g15660, Cc01_g01850, Cc02_g39440, Cc01_g02750

Protein homeostasis > ubiquitin-proteasome system > ubiquitin-fold protein conjugation > ubiquitin conjugation (ubiquitylation) > ubiquitin-ligase E3 activities > RING-domain E3 ligase activities > E3 ubiquitin ligase (DA2) (1):
Cc05_g10240

Protein homeostasis > ubiquitin-proteasome system > ubiquitin-fold protein conjugation > ubiquitin conjugation (ubiquitylation) > ubiquitin-ligase E3 activities > RING-domain E3 ligase activities > E3 ubiquitin ligase (PIR) (3):
Cc03_g02740 Cc08_g02460 Cc00_g20210

Protein homeostasis > ubiquitin-proteasome system > ubiquitin-fold protein conjugation > ubiquitin conjugation (ubiquitylation) > ubiquitin-ligase E3 activities > RING-domain E3 ligase activities > E3 ubiquitin ligase (FLY) (1):
Cc05_g07440

Protein homeostasis > ubiquitin-proteasome system > ubiquitin-fold protein conjugation > ubiquitin conjugation (ubiquitylation) > ubiquitin-ligase E3 activities > RING-domain E3 ligase activities > E3 ubiquitin ligase (SNIPER) (3):
- Cc00_g30280
- Cc07_g03450
- Cc11_g12900
